Organism: Halomonas korlensis. Proteins placed by automatic annotation (unreviewed entries).

Sub-pathway: 2,5-dioxopentanoate from D-glucarate
Step 2 of 2: 5-dehydro-4-deoxyglucarate dehydratase (EC 4.2.1.41). Genes: SAMN04487955_10558 (A0A1I7HS19), SAMN04487955_10564 (A0A1I7HSI2)
  5-dehydro-4-deoxy-D-glucarate + H(+) = 2,5-dioxopentanoate + CO2 + H2O [RHEA:24608]

Pathway: D-glucarate degradation (carbohydrate acid metabolism) in Halomonas korlensis.
